Glutathione metabolism in Mus musculus

Class: Sulfur metabolism. Proteins placed by automatic annotation (unreviewed entries).

Member: gamma-glutamyltransferase (EC 2.3.2.2); glutathione gamma-glutamate hydrolase (EC 3.4.19.13); leukotriene-C4 hydrolase (EC 3.4.19.14). Genes: Ggt5 (Q8CE26)
  an N-terminal (5-L-glutamyl)-[peptide] + an alpha-amino acid = 5-L-glutamyl amino acid + an N-terminal L-alpha-aminoacyl-[peptide] [RHEA:23904]
  glutathione + H2O = L-cysteinylglycine + L-glutamate [RHEA:28807]
  an S-substituted glutathione + H2O = an S-substituted L-cysteinylglycine + L-glutamate [RHEA:59468]
  leukotriene C4 + H2O = leukotriene D4 + L-glutamate [RHEA:31563]
  S-[(2E,6E,10E)-geranylgeranyl]-L-glutathione + H2O = S-[(2E,6E,10E)-geranylgeranyl]-L-cysteinylglycine + L-glutamate [RHEA:65120]
Member: gamma-glutamyltransferase (EC 2.3.2.2); glutathione gamma-glutamate hydrolase (EC 3.4.19.13); leukotriene-C4 hydrolase (EC 3.4.19.14). Genes: Ggt1 (Q4FK56)
  an N-terminal (5-L-glutamyl)-[peptide] + an alpha-amino acid = 5-L-glutamyl amino acid + an N-terminal L-alpha-aminoacyl-[peptide] [RHEA:23904]
  an S-substituted glutathione + H2O = an S-substituted L-cysteinylglycine + L-glutamate [RHEA:59468]
  glutathione + H2O = L-cysteinylglycine + L-glutamate [RHEA:28807]
  leukotriene C4 + H2O = leukotriene D4 + L-glutamate [RHEA:31563]
  (13R)-S-glutathionyl-(14S)-hydroxy-(4Z,7Z,9E,11E,16Z,19Z)-docosahexaenoate + H2O = (13R)-S-cysteinylglycyl-(14S)-hydroxy-(4Z,7Z,9E,11E,16Z,19Z)-docosahexaenoate + L-glutamate [RHEA:53512]
Member: glutathione gamma-glutamate hydrolase (EC 3.4.19.13). Genes: Ggt1 (F6V328), Ggt6 (Q7TNR0)
  glutathione + H2O = L-cysteinylglycine + L-glutamate [RHEA:28807]
  an S-substituted glutathione + H2O = an S-substituted L-cysteinylglycine + L-glutamate [RHEA:59468]
